Redox homeostasis > ascorbate-based redox regulation > dehydroascorbate reductase (DHAR)
Actinidia chinensis, MapMan bin assignment (PLAZA 5.0)

Identifier: 10.5.3
Parent bin: Redox homeostasis > ascorbate-based redox regulation

Genes assigned to this bin (3):
- Actinidia06498
- Actinidia17216
- Actinidia29207
